Organism: Calamus simplicifolius
Source: MapMan bin assignment (PLAZA 5.0)

Genes assigned to this bin (14):
CALSI_Maker00001396, CALSI_Maker00006674, CALSI_Maker00006676, CALSI_Maker00006677, CALSI_Maker00007846, CALSI_Maker00017238, CALSI_Maker00019700, CALSI_Maker00023037, CALSI_Maker00023236, CALSI_Maker00023883, CALSI_Maker00036141, CALSI_Maker00044405, CALSI_Maker00044410, CALSI_Maker00046707

MapMan bin: Protein homeostasis > proteolysis > metallopeptidase activities > carboxypeptidase activities > M28-class carboxypeptidase
Identifier: 19.4.5.7.3
Parent bin: Protein homeostasis > proteolysis > metallopeptidase activities > carboxypeptidase activities
